Organism: Wohlfahrtiimonas chitiniclastica BM-Y, genome GCF_030062115.1 (Gammaproteobacteria); 11 of 11 orthologous groups of one pathway present.

- MurA, UDP-N-acetylglucosamine enolpyruvyl transferase (COG0766; EC 2.5.1.7): PE074_RS05215 (WP_063455674.1, 425 aa)
- MurB, UDP-N-acetylmuramate dehydrogenase (COG0812; 1.3.1.98): PE074_RS07415 (WP_063454923.1, 332 aa)
- MurC, UDP-N-acetylmuramate-alanine ligase (COG0773; EC 6.3.2.8): PE074_RS05035 (WP_270049071.1, 475 aa)
- MurD, UDP-N-acetylmuramoylalanine-D-glutamate ligase (COG0771; EC 6.3.2.9): PE074_RS05020 (WP_063455659.1, 458 aa)
- MurE, UDP-N-acetylmuramyl tripeptide synthase (COG0769; EC 6.3.2.13): PE074_RS09195 (WP_283447955.1, 494 aa)
- MurF, UDP-N-acetylmuramyl pentapeptide synthase (COG0770; EC 6.3.2.10): PE074_RS09190 (WP_063455109.1, 449 aa)
- Rfe, UDP-N-acetylmuramyl pentapeptide phosphotransferase/UDP-N-acetylglucosamine-1-phosphate transferase (COG0472; EC 2.7.8.13): PE074_RS09185 (WP_008315194.1, 360 aa)
- MurG, UDP-N-acetylglucosamine:LPS N-acetylglucosamine transferase (COG0707; EC 2.4.1.227): PE074_RS05030 (WP_063455660.1, 357 aa)
- MurI, Glutamate racemase (COG0796; EC 5.1.1.3): PE074_RS05635 (WP_063455713.1, 261 aa)
- DdlA, D-alanine-D-alanine ligase (COG1181; EC 6.3.2.4): PE074_RS05040 (WP_008316756.1, 307 aa)
- Alr, Alanine racemase (COG0787; EC 5.1.1.1): PE074_RS02065 (WP_008315940.1, 355 aa)

Pathway or system: Mureine biosynthesis.
